A KEGG organism pathway
Organism: Brassica oleracea (wild cabbage) (Eukaryotes > Plants > Eudicots > Mustard family)
Derived from the reference map by orthology, which does not show that the pathway is active here.

## Genes
106309881: DNA polymerase beta [K03512; EC 2.7.7.7, 4.2.99.-]
106301528: flap endonuclease 1 [K04799; EC 3.1.-.-]
106324491: flap endonuclease 1-like [K04799; EC 3.1.-.-]
106318934: DNA ligase 4 [K10777; EC 6.5.1.1]
106313015: double-strand break repair protein MRE11 [K10865]
106335770: DNA repair protein RAD50 [K10866; EC 3.6.-.-]
106343702: ATP-dependent DNA helicase 2 subunit KU70 [K10884]
106307563: ATP-dependent DNA helicase 2 subunit 2 [K10885]
106321085: DNA-repair protein XRCC4 [K10886]

This pathway is Non-homologous end-joining - Brassica oleracea (wild cabbage).
KEGG pathway boe03450
Class: Genetic Information Processing > Replication and repair

Nonhomologous end joining (NHEJ) eliminates DNA double-strand breaks (DSBs) by direct ligation. NHEJ involves binding of the KU heterodimer to double-stranded DNA ends, recruitment of DNA-PKcs (MRX complex in yeast), processing of ends, and recruitment of the DNA ligase IV (LIG4)-XRCC4 complex, which brings about ligation. A recent study shows that bacteria accomplish NHEJ using just two proteins (Ku and DNA ligase), whereas eukaryotes require many factors. NHEJ repairs DSBs at all stages of the cell cycle, bringing about the ligation of two DNA DSBs without the need for sequence homology, and so is error-prone.
